Glyoxylate cycle in Egibacter rhizosphaerae

Class: Carbohydrate metabolism. Proteins placed by automatic annotation (unreviewed entries).

Sub-pathway: (S)-malate from isocitrate
Step 2 of 2: malate synthase (EC 2.3.3.9). Genes: aceB (ER308_18570, A0A411YJM6)
  glyoxylate + acetyl-CoA + H2O = (S)-malate + CoA + H(+) [RHEA:18181]
